Galactose metabolism in Kitasatospora gansuensis

Class: Carbohydrate metabolism. Proteins placed by automatic annotation (unreviewed entries).

Member: galactokinase (EC 2.7.1.6). Genes: galK (F4556_002812, A0A7W7WH07)
  alpha-D-galactose + ATP = alpha-D-galactose 1-phosphate + ADP + H(+) [RHEA:13553]
Member: UDP-glucose--hexose-1-phosphate uridylyltransferase (EC 2.7.7.12). Genes: F4556_002814 (A0A7W7WI86)
  alpha-D-galactose 1-phosphate + UDP-alpha-D-glucose = alpha-D-glucose 1-phosphate + UDP-alpha-D-galactose [RHEA:13989]
Member: UDP-glucose 4-epimerase (EC 5.1.3.2). Genes: F4556_004143 (A0A7W7SEU4), F4556_002813 (A0A7W7WHM0)
  UDP-alpha-D-glucose = UDP-alpha-D-galactose [RHEA:22168]
